Primary immunodeficiency - Manis javanica (Malayan pangolin)
KEGG pathway mjv05340
Organism: Manis javanica (Malayan pangolin) (Eukaryotes > Animals > Mammals > Pholidota)
Projected from a reference pathway through KEGG orthologs, so not all of it need apply to this organism.
Class: Human Diseases > Immune disease

## Genes
  ADA (108408061): adenosine deaminase isoform X1 [K01488; EC 3.5.4.4]
  CD40 (108392900): tumor necrosis factor receptor superfamily member 5 isoform X3 [K03160]
  CD40LG (108410086): CD40 ligand [K03161]
  UNG (108399872): uracil-DNA glycosylase isoform X2 [K03648; EC 3.2.2.27]
  IL2RG (108403309): cytokine receptor common subunit gamma [K05070]
  IL7R (108406858): interleukin-7 receptor subunit alpha isoform X1 [K05072]
  TNFRSF13B (108405578): tumor necrosis factor receptor superfamily member 13B isoform X1 [K05150]
  TNFRSF13C (108387107): tumor necrosis factor receptor superfamily member 13C isoform X1 [K05151]
  108388306: LOW QUALITY PROTEIN: antigen peptide transporter 1 [K05653; EC 7.4.2.14]
  TAP1 (108405341): antigen peptide transporter 1 [K05653; EC 7.4.2.14]
  TAP2 (108388307): antigen peptide transporter 2 [K05654; EC 7.4.2.14]
  108408874: antigen peptide transporter 2-like [K05654; EC 7.4.2.14]
  LCK (108407415): tyrosine-protein kinase Lck isoform X1 [K05856; EC 2.7.10.2]
  CD3D (108385099): T-cell surface glycoprotein CD3 delta chain [K06450]
  CD3E (108385087): T-cell surface glycoprotein CD3 epsilon chain [K06451]
  CD4 (108403555): T-cell surface glycoprotein CD4 isoform X1 [K06454]
  CD8B (108404569): T-cell surface glycoprotein CD8 beta chain isoform X1 [K06459]
  CD19 (108385498): B-lymphocyte antigen CD19 isoform X1 [K06465]
  PTPRC (108384172): receptor-type tyrosine-protein phosphatase C [K06478; EC 3.1.3.48]
  CD79A (108393425): CD79A antigen [K06506]
  ICOS (108408618): inducible T-cell costimulator isoform X2 [K06713]
  IKBKG (108400819): NF-kappa-B essential modulator isoform X1 [K07210]
  ZAP70 (108391417): tyrosine-protein kinase ZAP-70 isoform X1 [K07360; EC 2.7.10.2]
  BTK (108397835): tyrosine-protein kinase BTK [K07370; EC 2.7.10.2]
  BLNK (108406372): B-cell linker protein isoform X1 [K07371]
  CIITA (108405558): MHC class II transactivator [K08060; EC 2.7.11.1]
  RFX5 (108406308): DNA-binding protein RFX5 isoform X1 [K08061]
  RFXANK (108385012): DNA-binding protein RFXANK isoform X1 [K08062]
  RAG1 (108387879): V(D)J recombination-activating protein 1 [K10628; EC 2.3.2.27]
  DCLRE1C (108397102): protein artemis isoform X1 [K10887; EC 3.1.-.-]
  RAG2 (108387880): recombination-activating protein 2 [K10988]
  AICDA (108396885): single-stranded DNA cytosine deaminase [K10989; EC 3.5.4.38]
  JAK3 (108388002): tyrosine-protein kinase JAK3 isoform X1 [K11218; EC 2.7.10.2]
  108390400: calcium release-activated calcium channel protein 1 [K16056]
